L-arabinan degradation in Paenibacillus bovis

Class: Glycan metabolism. Proteins placed by automatic annotation (unreviewed entries).

Other members. Genes: AR543_21305 (A0A172ZL62)
